A KEGG organism pathway
Organism: Streptomyces akebiae (Prokaryotes > Bacteria > Actinomycetota > Streptomyces)
Genes are placed on KEGG's reference pathway by orthology. The organism may not use every step.

## Reaction sequence 1
1) L-Aspartate => 4-Phospho-L-aspartate. ATP + L-Aspartate <=> ADP + 4-Phospho-L-aspartate (R00480, EC 2.7.2.4). Catalysed by aspartate kinase: K1J60_19510.
2) 4-Phospho-L-aspartate => L-Aspartate 4-semialdehyde. L-Aspartate 4-semialdehyde + Orthophosphate + NADP+ <=> 4-Phospho-L-aspartate + NADPH + H+ (R02291, EC 1.2.1.11). Catalysed by aspartate-semialdehyde dehydrogenase: K1J60_19505, K1J60_28960.
3) L-Aspartate 4-semialdehyde <=> L-Homoserine. L-Homoserine + NAD+ <=> L-Aspartate 4-semialdehyde + NADH + H+ (R01773, EC 1.1.1.3). Catalysed by homoserine dehydrogenase: K1J60_14150. Alternatively: L-Homoserine + NADP+ <=> L-Aspartate 4-semialdehyde + NADPH + H+ (R01775, EC 1.1.1.3). Catalysed by homoserine dehydrogenase: K1J60_14150.
4) L-Homoserine => O-Phospho-L-homoserine. ATP + L-Homoserine <=> ADP + O-Phospho-L-homoserine (R01771, EC 2.7.1.39). Catalysed by homoserine kinase: thrB (K1J60_14140).
5) O-Phospho-L-homoserine => L-Threonine. O-Phospho-L-homoserine + H2O <=> L-Threonine + Orthophosphate (R01466, EC 4.2.3.1). Catalysed by threonine synthase: thrC (K1J60_14145), K1J60_15345, thrC (K1J60_24230).

## Reaction sequence 2
1) L-Aspartate => 4-Phospho-L-aspartate. Reaction R00480 (K1J60_19510), as in step 1 of reaction sequence 1.
2) 4-Phospho-L-aspartate => L-Aspartate 4-semialdehyde. Reaction R02291 (K1J60_19505, K1J60_28960), as in step 2 of reaction sequence 1.
3) L-Aspartate 4-semialdehyde => L-2,4-Diaminobutanoate. L-Glutamate + L-Aspartate 4-semialdehyde <=> 2-Oxoglutarate + L-2,4-Diaminobutanoate (R06977, EC 2.6.1.76). Catalysed by diaminobutyrate-2-oxoglutarate transaminase: K1J60_11820, ectB (K1J60_34710), K1J60_40340.
4) L-2,4-Diaminobutanoate => N(gamma)-Acetyldiaminobutyrate. L-2,4-Diaminobutanoate + Acetyl-CoA <=> N(gamma)-Acetyldiaminobutyrate + CoA (R06978, EC 2.3.1.178). Catalysed by L-2,4-diaminobutyric acid acetyltransferase: ectA (K1J60_34715).
5) N(gamma)-Acetyldiaminobutyrate => Ectoine. N(gamma)-Acetyldiaminobutyrate <=> H2O + Ectoine (R06979, EC 4.2.1.108). Catalysed by L-ectoine synthase: K1J60_34705.

## Reaction sequence 3
1) Choline => Betaine aldehyde. Choline + Acceptor <=> Betaine aldehyde + Reduced acceptor (R01025, EC 1.1.99.1). Catalysed by choline dehydrogenase: betA (K1J60_01535). Alternatively: Choline + Oxygen <=> Betaine aldehyde + Hydrogen peroxide (R01022, EC 1.1.3.17). Catalysed by choline oxidase: K1J60_37395.
2) Betaine aldehyde => Betaine. Betaine aldehyde + NAD+ + H2O <=> Betaine + NADH + 2 H+ (R02565, EC 1.2.1.8). Catalysed by betaine-aldehyde dehydrogenase: K1J60_01520, K1J60_12520, K1J60_12565, K1J60_25445, K1J60_37405. Alternatively: Betaine aldehyde + NADP+ + H2O <=> Betaine + NADPH + 2 H+ (R02566, EC 1.2.1.8). Catalysed by betaine-aldehyde dehydrogenase: K1J60_01520, K1J60_12520, K1J60_12565, K1J60_25445, K1J60_37405. Alternatively: Betaine aldehyde + Oxygen + H2O <=> Betaine + Hydrogen peroxide (R08211, EC 1.1.3.17). Catalysed by choline oxidase: K1J60_37395.

## Reaction sequence 4
1) 3-Phospho-D-glycerate <=> 3-Phosphonooxypyruvate. 3-Phospho-D-glycerate + NAD+ <=> 3-Phosphonooxypyruvate + NADH + H+ (R01513, EC 1.1.1.95). Catalysed by D-3-phosphoglycerate dehydrogenase / 2-oxoglutarate reductase: serA (K1J60_13165), K1J60_38870.
2) 3-Phosphonooxypyruvate <=> O-Phospho-L-serine. O-Phospho-L-serine + 2-Oxoglutarate <=> 3-Phosphonooxypyruvate + L-Glutamate (R04173, EC 2.6.1.52). Catalysed by phosphoserine aminotransferase: serC (K1J60_24560).
3) O-Phospho-L-serine => L-Serine. O-Phospho-L-serine + H2O <=> L-Serine + Orthophosphate (R00582, EC 3.1.3.3). Catalysed by phosphoserine phosphatase: serB (K1J60_35105).

## Reaction sequence 5
1) Glycine + Lipoylprotein <=> [Protein]-S8-aminomethyldihydrolipoyllysine + CO2 (R03425, EC 1.4.4.2). Catalysed by glycine cleavage system P protein (glycine dehydrogenase): gcvP (K1J60_37555).
2) [Protein]-S8-aminomethyldihydrolipoyllysine + Tetrahydrofolate <=> Dihydrolipoylprotein + 5,10-Methylenetetrahydrofolate + Ammonia (R04125, EC 2.1.2.10). Catalysed by glycine cleavage system T protein (aminomethyltransferase): gcvT (K1J60_13375).
3) Dihydrolipoylprotein => Lipoylprotein. Dihydrolipoylprotein + NAD+ <=> Lipoylprotein + NADH + H+ (R03815, EC 1.8.1.4). Catalysed by dihydrolipoyl dehydrogenase: lpdA (K1J60_03145), lpdA (K1J60_32755).
4) From the substrate of step 2: Glycine + Tetrahydrofolate => Ammonia + 5,10-Methylenetetrahydrofolate. Glycine + Tetrahydrofolate + NAD+ <=> 5,10-Methylenetetrahydrofolate + Ammonia + CO2 + NADH + H+ (R01221, EC 1.4.1.27). Catalysed by glycine cleavage system P protein (glycine dehydrogenase): gcvP; dihydrolipoyl dehydrogenase: lpdA; glycine cleavage system T protein (aminomethyltransferase): gcvT; glycine cleavage system H protein: gcvH (K1J60_13380).

## Reaction sequence 6
1) L-Serine + L-Homocysteine => L-Cystathionine. L-Serine + L-Homocysteine <=> L-Cystathionine + H2O (R01290, EC 4.2.1.22). Catalysed by cystathionine beta-synthase: K1J60_26305.
2) L-Cystathionine <=> L-Cysteine. L-Cystathionine + H2O <=> L-Cysteine + Ammonia + 2-Oxobutanoate (R01001, EC 4.4.1.1). Catalysed by cystathionine gamma-lyase: K1J60_22115.

## Reaction sequence 7 (genes listed for only part of it)
1) Betaine => N,N-Dimethylglycine. Reaction R13016. No gene is listed for this step.
2) N,N-Dimethylglycine => Sarcosine. N,N-Dimethylglycine + Tetrahydrofolate + Oxygen <=> Sarcosine + 5,10-Methylenetetrahydrofolate + Hydrogen peroxide (R01564, EC 1.5.3.10). Catalysed by dimethylglycine oxidase: K1J60_01500.
3) Sarcosine => Glycine. Sarcosine + H2O + Oxygen <=> Glycine + Formaldehyde + Hydrogen peroxide (R00610, EC 1.5.3.1). Catalysed by sarcosine oxidase: solA (K1J60_03375), solA (K1J60_42220); sarcosine oxidase, subunit beta: K1J60_01490; sarcosine oxidase, subunit gamma: K1J60_01480. Alternatively: Sarcosine + Tetrahydrofolate + Oxygen <=> Glycine + 5,10-Methylenetetrahydrofolate + Hydrogen peroxide (R12967, EC 1.5.3.24). Catalysed by sarcosine oxidase, subunit beta: K1J60_01490; sarcosine oxidase, subunit gamma: K1J60_01480.
4) Glycine <=> L-Serine. 5,10-Methylenetetrahydrofolate + Glycine + H2O <=> Tetrahydrofolate + L-Serine (R00945, EC 2.1.2.1). Catalysed by glycine hydroxymethyltransferase: K1J60_13385, K1J60_14095, K1J60_16550.
5) L-Serine => Pyruvate. L-Serine <=> Pyruvate + Ammonia (R00220, EC 4.3.1.17, 4.3.1.19). Catalysed by L-serine dehydratase: K1J60_01440, K1J60_13390; threonine dehydratase: K1J60_02025, ilvA (K1J60_15935).

## Further reactions
- L-2,4-Diaminobutanoate => 1,3-Diaminopropane. L-2,4-Diaminobutanoate <=> 1,3-Diaminopropane + CO2 (R07650, EC 4.1.1.86). Catalysed by L-2,4-diaminobutyrate decarboxylase: K1J60_33645.
- Ectoine => 5-Hydroxyectoine. Ectoine + 2-Oxoglutarate + Oxygen <=> 5-Hydroxyectoine + Succinate + CO2 (R08050, EC 1.14.11.55). Catalysed by ectoine hydroxylase: thpD (K1J60_34700).
- L-Threonine <=> Glycine. L-Threonine <=> Glycine + Acetaldehyde (R00751, EC 4.1.2.48). Catalysed by threonine aldolase: K1J60_40915.
- Glycine => Glyoxylate. Glycine + H2O + Oxygen <=> Glyoxylate + Ammonia + Hydrogen peroxide (R00366, EC 1.4.3.3). Catalysed by D-amino-acid oxidase: K1J60_05430.
- Glycine <=> L-2-Amino-3-oxobutanoic acid. Acetyl-CoA + Glycine <=> CoA + L-2-Amino-3-oxobutanoic acid (R00371, EC 2.3.1.29). Catalysed by glycine C-acetyltransferase: K1J60_05200.
- Aminoacetone => Methylglyoxal. Aminoacetone + H2O + Oxygen <=> Methylglyoxal + Ammonia + Hydrogen peroxide (R02529, EC 1.4.3.4). Catalysed by monoamine oxidase: K1J60_38680.
- Glycine <=> L-Allothreonine. L-Allothreonine <=> Glycine + Acetaldehyde (R06171, EC 4.1.2.48). Catalysed by threonine aldolase: K1J60_40915.
- L-Threonine => 2-Oxobutanoate. L-Threonine <=> 2-Oxobutanoate + Ammonia (R00996, EC 4.3.1.19). Catalysed by threonine dehydratase: K1J60_02025, ilvA.
- L-Threonine => L-2-Amino-3-oxobutanoic acid. L-Threonine + NAD+ <=> L-2-Amino-3-oxobutanoic acid + NADH + H+ (R01465, EC 1.1.1.103). Catalysed by threonine 3-dehydrogenase: tdh (K1J60_05205).
- L-Serine => L-Cysteine. L-Serine + Hydrogen sulfide <=> L-Cysteine + H2O (R00891, EC 4.2.1.22). Catalysed by cystathionine beta-synthase: K1J60_26305.
- L-Serine => Phosphatidylserine. CDP-diacylglycerol + L-Serine <=> CMP + Phosphatidylserine (R01800, EC 2.7.8.8). Catalysed by CDP-diacylglycerol---serine O-phosphatidyltransferase: pssA (K1J60_07775).
- L-Serine => L-Tryptophan. L-Serine + Indoleglycerol phosphate <=> L-Tryptophan + D-Glyceraldehyde 3-phosphate + H2O (R02722, EC 4.2.1.20). Catalysed by tryptophan synthase alpha chain: trpA (K1J60_33505); tryptophan synthase beta chain: trpB (K1J60_33500).
- D-Glycerate => 2-Phospho-D-glycerate. D-Glycerate + ATP <=> 2-Phospho-D-glycerate + ADP (R08572, EC 2.7.1.165). Catalysed by glycerate 2-kinase: K1J60_07785.
- 2-Phospho-D-glycerate <=> 3-Phospho-D-glycerate (R01518, EC 5.4.2.11). Catalysed by 2,3-bisphosphoglycerate-dependent phosphoglycerate mutase: K1J60_23900.

Name of this pathway: Glycine, serine and threonine metabolism - Streptomyces akebiae
KEGG pathway sakb00260
Class: Metabolism > Amino acid metabolism

Serine is derived from 3-phospho-D-glycerate, an intermediate of glycolysis, and glycine is derived from serine. Threonine is an essential amino acid, which animals cannot synthesize. In bacteria and plants, threonine is derived from aspartate.

## Modules complete in this genome
- Serine biosynthesis, glycerate-3P => serine (M00020)
- Ectoine biosynthesis, aspartate => ectoine (M00033)
- Cysteine biosynthesis, homocysteine + serine => cysteine (M00338)
- Threonine biosynthesis, aspartate => homoserine => threonine (M00018)
- Betaine biosynthesis, choline => betaine (M00555)
- Glycine cleavage system (M00621)
